A KEGG organism pathway
Organism: Dolichospermum heterosporum (Prokaryotes > Bacteria > Cyanobacteriota > Dolichospermum)
Genes are placed on KEGG's reference pathway by orthology. The organism may not use every step.
Only part of this genome's gene assignments is listed here.

[Reaction sequence 1 (genes listed for only part of it)]
1. D-Glucose 1-phosphate => dTDP-glucose. Reaction R02328.
2. dTDP-glucose => dTDP-4-oxo-6-deoxy-D-glucose. dTDP-glucose <=> dTDP-4-oxo-6-deoxy-D-glucose + H2O (R06513, EC 4.2.1.46). Catalysed by dTDP-glucose 4,6-dehydratase: rfbB (NG743_09155).
3. dTDP-4-oxo-6-deoxy-D-glucose <=> dTDP-4-dehydro-beta-L-rhamnose (R06514, EC 5.1.3.13). Catalysed by dTDP-4-dehydrorhamnose 3,5-epimerase: rfbC (NG743_11860), rfbC (NG743_16530).
4. dTDP-4-dehydro-beta-L-rhamnose => dTDP-L-rhamnose. dTDP-L-rhamnose + NADP+ <=> dTDP-4-dehydro-beta-L-rhamnose + NADPH + H+ (R02777, EC 1.1.1.133). Catalysed by dTDP-4-dehydrorhamnose reductase: rfbD (NG743_16525).

This pathway is Polyketide sugar unit biosynthesis - Dolichospermum heterosporum.
KEGG pathway dht00523
Class: Metabolism > Metabolism of terpenoids and polyketides

[Modules complete in this genome]
- dTDP-L-Rha biosynthesis, Glc-1P => dTDP-L-Rha (M00793)
